NADH repair

Organism: Amborella trichopoda
Source: AmborellaCyc enzyme list, placed on PMN pathways by enzyme name (computationally predicted pathway/genome database)

Identifier: PWY-6938
Pathway class: Generation of Precursor Metabolites and Energy
Evidence in the reference record: computational

Summary (from the reference record of this pathway):
Studies in the 1950's have shown that glyceraldehyde 3-phosphate dehydrogenase slowly catalyzes the formation of a hydrated form of NADH, called NADHX, from NADH [PMID 13174589]. The equilibrium of this hydration reaction is in favor (100/1) of the hydrated form [PMID 3061454], making the reaction virtually irreversible. In addition, NADHX can be formed spontaneously from NADH under slightly acidic conditions.

NADHX and NADPHX are inhibitors of several dehydrogenases [PMID 9851831] and it is thus important to eliminate them. This is achieved by the enzyme ATP-dependent NAD(P)H-hydrate dehydratase which has been originally described from yeast [Meinhart56]. Upon identification of the yeast enzyme it was found that homologs are found in the overwhelming majority of eukaryotes and prokaryotes. The human and yeast enzymes also accept (S)-NADPHX, with higher maximal activity [PMID 21994945].

Since both (R)-NADHX and (S)-NADHX are formed, but ATP-dependent NAD(P)H-hydrate dehydratase can only accept the S-form, the R form needs to be epimerized to the S-form before it can converted back to NADH. This is achieved by the enzyme NADHX epimerase [PMID 21994945].

While the two enzymes are encoded by two different genes in yeast and humans, in Escherichia coli a single bifunctional protein (encoded by the YjeF gene) is responsible for catalyzing both reactions. However, that protein differs from the eukaryotic proteins by using ADP rather than ATP to drive the dehydration reaction [PMID 21994945].

Steps:
1. NADH + H2O => (R)-NADHX (RXN-12754; spontaneous)
2. (R)-NADHX => (S)-NADHX (EC 5.1.99.6; RXN-12752)
   enzyme: NADHX epimerase, encoded by V1.0_SCAFFOLD00135.40, V1.0_SCAFFOLD05100.1
3. NADH + H2O => (S)-NADHX (RXN-12753; spontaneous)
4. ATP + (S)-NADHX => H+ + phosphate + NADH + ADP (EC 4.2.1.93; 4.2.1.93-RXN)
   enzyme: ATP-dependent NADH-hydrate dehydratase, encoded by V1.0_SCAFFOLD00066.44
   follows step 2

Genes (3): V1.0_SCAFFOLD00135.40, V1.0_SCAFFOLD05100.1, V1.0_SCAFFOLD00066.44
